Glycogen biosynthesis in Candidatus Galacturonatibacter soehngenii

Class: Glycan biosynthesis. Proteins placed by automatic annotation (unreviewed entries).

Member: glucose-1-phosphate adenylyltransferase (EC 2.7.7.27). Genes: glgC (F7O84_16075, A0A7V7QIL4)
  alpha-D-glucose 1-phosphate + ATP + H(+) = ADP-alpha-D-glucose + diphosphate [RHEA:12120]
Member: starch synthase (EC 2.4.1.21). Genes: glgA (F7O84_08585, A0A7V7QJ68)
  [(1->4)-alpha-D-glucosyl](n) + ADP-alpha-D-glucose = [(1->4)-alpha-D-glucosyl](n+1) + ADP + H(+) [RHEA:18189]
Other members. Genes: glgB (F7O84_14125, A0A7V7QL50)
